N(7)-methylguanine-tRNA biosynthesis in Acidaminobacter hydrogenoformans DSM 2784

Class: tRNA modification. Proteins placed by automatic annotation (unreviewed entries).

Member: tRNA (guanine(46)-N(7))-methyltransferase (EC 2.1.1.33). Genes: trmB (SAMN03080599_00101, A0A1G5RQB9)
  guanosine(46) in tRNA + S-adenosyl-L-methionine = N(7)-methylguanosine(46) in tRNA + S-adenosyl-L-homocysteine [RHEA:42708]
